Tetrahydrofolate biosynthesis in Melampsora larici-populina 98AG31

Class: Cofactor biosynthesis. Proteins placed by automatic annotation (unreviewed entries).

Sub-pathway: 4-aminobenzoate from chorismate
Step 1 of 2: aminodeoxychorismate synthase (EC 2.6.1.85). Genes: MELLADRAFT_77095 (F4RD74)
  chorismate + L-glutamine = 4-amino-4-deoxychorismate + L-glutamate [RHEA:11672]

Sub-pathway: 7,8-dihydrofolate from 2-amino-4-hydroxy-6-hydroxymethyl-7,8-dihydropteridine diphosphate and 4-aminobenzoate
Step 1 of 2: dihydropteroate synthase (EC 2.5.1.15); 2-amino-4-hydroxy-6-hydroxymethyldihydropteridine diphosphokinase (EC 2.7.6.3); dihydroneopterin aldolase (EC 4.1.2.25). Genes: MELLADRAFT_94398 (F4RBD6)
  (7,8-dihydropterin-6-yl)methyl diphosphate + 4-aminobenzoate = 7,8-dihydropteroate + diphosphate [RHEA:19949]
  6-hydroxymethyl-7,8-dihydropterin + ATP = (7,8-dihydropterin-6-yl)methyl diphosphate + AMP + H(+) [RHEA:11412]
  7,8-dihydroneopterin = 6-hydroxymethyl-7,8-dihydropterin + glycolaldehyde [RHEA:10540]

Not placed at a step:
Other members. Genes: MELLADRAFT_93610 (F4R9T5), MELLADRAFT_104435 (F4REP2), MELLADRAFT_90514 (F4RX64)
